Phosphatidylglycerol biosynthesis in Oribacterium sinus F0268

Class: Phospholipid metabolism. Proteins placed by automatic annotation (unreviewed entries).

Sub-pathway: phosphatidylglycerol from CDP-diacylglycerol
Step 1 of 2: CDP-diacylglycerol--glycerol-3-phosphate 1-phosphatidyltransferase (EC 2.7.8.5). Genes: pgsA (HMPREF6123_0955, C2KWT6)
  a CDP-1,2-diacyl-sn-glycerol + sn-glycerol 3-phosphate = a 1,2-diacyl-sn-glycero-3-phospho-(1'-sn-glycero-3'-phosphate) + CMP + H(+) [RHEA:12593]
